conversion of succinate to propanoate in Minicystis rosea
Subsystem of Minicystis-rosea (paromita98/RECONSTRUCTION-OF-GENOME-SCALE-METABOLIC-MODEL), a genome-scale metabolic model of Minicystis rosea. It holds 3 reactions and 4 genes.

1. (R)-Methylmalonyl-CoA CoA-carbonylmutase, EC 5.4.99.2
   L-methylmalonyl-CoA <=> Succinyl-CoA  (cytosol)
   Genes: NZ_CP016211_1_1650871_1652901
   KEGG R00833; MetaNetX MNXR101661

2. Propanoyl-CoA: succinate CoA-transferase, EC 2.8.3.27
   Succinate + Propionyl-CoA <=> Succinyl-CoA + Propionate  (cytosol)
   MetaNetX MNXR123152

3. methylmalonyl-CoA carboxy-lyase, EC 4.1.1.9
   H+ + L-methylmalonyl-CoA => CO2 + Propionyl-CoA  (cytosol)
   Genes: NZ_CP016211_1_14590017_14588503 or NZ_CP016211_1_15134887_15133580 or NZ_CP016211_1_9509500_9507977